Methionine Metabolism in Microbulbifer agarilyticus GP101
Subsystem of EMBL GEMs Microbulbifer agarilyticus GP101, a genome-scale metabolic model of Microbulbifer agarilyticus GP101. It holds 12 reactions and 11 genes.
The model file names no subsystems; reactions are grouped by the subsystem or pathway that their identifiers have in BiGG, VMH, KEGG or MetaCyc, so a group may be only a fragment of its pathway.

- S-Adenosyl-L-homocysteine + H2O <-> Adenosine + L-Homocysteine in the cytosol. Adenosylhomocysteinase (EC 3.3.1.1), encoded by WP_077407279.1.
- 5-Methyltetrahydrofolate + L-Homocysteine -> H+ + L-Methionine + 5,6,7,8-Tetrahydrofolate in the cytosol. Methionine synthase (EC 2.1.1.13), encoded by WP_077401308.1 or WP_077403795.1.
- ATP + H2O + L-Methionine -> S-Adenosyl-L-methionine + Phosphate + Diphosphate in the cytosol. Methionine adenosyltransferase (EC 2.5.1.6), encoded by WP_077407276.1.
- H2O + L-Methionine -> 2-Oxobutanoate + Ammonium + Methanethiol in the cytosol. Methionine g lyase (EC 4.4.1.11), encoded by WP_077405030.1.
- Hydrogen peroxide + L-Methionine -> H2O + L-Methionine Sulfoxide in the cytosol. Methionine oxidation (spontaneous), spontaneous (no gene).
- L-Methionine Sulfoxide + Reduced thioredoxin -> H2O + L-Methionine + Oxidized thioredoxin in the cytosol. L-methionine-S-oxide reductase (EC 1.8.4.14), encoded by WP_077401048.1 or (WP_077399614.1 and WP_077403843.1).
- Hydrogen peroxide + L-Methionine -> H2O + L-methionine-R-sulfoxide in the cytosol. Methionine oxidation 2 (spontaneous), spontaneous (no gene).
- L-methionine-R-sulfoxide + Reduced thioredoxin -> H2O + L-Methionine + Oxidized thioredoxin in the cytosol. L-methionine-R-sulfoxide reductase (EC 1.8.4.14), encoded by WP_077401048.1 or WP_077402369.1.
- 5-Methyltetrahydrofolate + L-Homocysteine -> L-Methionine + 5,6,7,8-Tetrahydrofolate in the cytosol. METS (EC 2.1.1.13), encoded by WP_077401308.1 or WP_077403795.1.
- Acetyl-CoA + L-Homoserine <-> CoA + O Acetyl L homoserine in the cytosol. Homoserine O trans acetylase (EC 2.3.1.31), encoded by WP_077399602.1 and WP_077407965.1.
- Hydrogen sulfide + O Acetyl L homoserine -> Acetate + H+ + L-Homocysteine in the cytosol. O acetylhomoserine  thiol  lyase (EC 2.5.1.49), no gene assigned.
- L-Homoserine + Succinyl-CoA -> CoA + O-Succinyl-L-homoserine in the cytosol. Homoserine O-succinyltransferase (EC 2.3.1.46), no gene assigned.

Genes: WP_077407279.1, WP_077399602.1, WP_077407965.1, WP_077407276.1, WP_077405030.1, WP_077401308.1, WP_077403795.1, WP_077401048.1, WP_077399614.1, WP_077403843.1, WP_077402369.1